Molybdopterin biosynthesis in Thermoflexibacter ruber

Class: Cofactor biosynthesis. Proteins placed by automatic annotation (unreviewed entries).

Member: molybdopterin molybdotransferase (EC 2.10.1.1). Genes: SAMN04488541_103747 (A0A1I2IVR8)
  adenylyl-molybdopterin + molybdate = Mo-molybdopterin + AMP + H(+) [RHEA:35047]
Member: GTP 3',8-cyclase (EC 4.1.99.22). Genes: SAMN04488541_101748 (A0A1I2GA26)
  GTP + AH2 + S-adenosyl-L-methionine = (8S)-3',8-cyclo-7,8-dihydroguanosine 5'-triphosphate + 5'-deoxyadenosine + L-methionine + A + H(+) [RHEA:49576]
Member: cyclic pyranopterin monophosphate synthase (EC 4.6.1.17). Genes: SAMN04488541_1003100 (A0A1I2BPB0)
  (8S)-3',8-cyclo-7,8-dihydroguanosine 5'-triphosphate = cyclic pyranopterin phosphate + diphosphate [RHEA:49580]
Other members. Genes: SAMN04488541_103231 (A0A1I2IIL4)
